MapMan bin: Coenzyme metabolism > iron-sulfur cluster assembly machinery > mitochondrial ISC system > assembly phase > frataxin
Species: Lotus japonicus
Database: MapMan bin assignment (PLAZA 5.0)
Identifier: 7.11.2.1.3
Parent bin: Coenzyme metabolism > iron-sulfur cluster assembly machinery > mitochondrial ISC system > assembly phase

Genes assigned to this bin (1):
- Lj1g0005576
